Pyridoxal 5'-phosphate biosynthesis in Microcella frigidaquae

Class: Cofactor biosynthesis. Proteins placed by automatic annotation (unreviewed entries).

Member: pyridoxal 5'-phosphate synthase (glutamine hydrolyzing) (EC 4.3.3.6). Genes: pdxS (BJ959_000139, A0A840X2F1)
  aldehydo-D-ribose 5-phosphate + D-glyceraldehyde 3-phosphate + L-glutamine = pyridoxal 5'-phosphate + L-glutamate + phosphate + 3 H2O + H(+) [RHEA:31507]
Member: pyridoxal 5'-phosphate synthase (glutamine hydrolyzing) (EC 4.3.3.6); glutaminase (EC 3.5.1.2). Genes: pdxT (BJ959_000140, A0A840X601)
  aldehydo-D-ribose 5-phosphate + D-glyceraldehyde 3-phosphate + L-glutamine = pyridoxal 5'-phosphate + L-glutamate + phosphate + 3 H2O + H(+) [RHEA:31507]
  L-glutamine + H2O = L-glutamate + NH4(+) [RHEA:15889]
